Organism: Flavobacterium subsaxonicum WB 4.1-42 = DSM 21790. Proteins placed by automatic annotation (unreviewed entries).

Sub-pathway: phenylpyruvate from prephenate
Step 1 of 1: prephenate dehydratase (EC 4.2.1.51). Genes: Q766_04450 (A0A0A2MPH0)
  prephenate + H(+) = 3-phenylpyruvate + CO2 + H2O [RHEA:21648]

Pathway: L-phenylalanine biosynthesis (amino-acid biosynthesis) in Flavobacterium subsaxonicum WB 4.1-42 = DSM 21790.
